4-aminobutanoate degradation in Aspergillus tubingensis CBS 134.48

Class: Amino-acid degradation. Proteins placed by automatic annotation (unreviewed entries).

Member: succinate-semialdehyde dehydrogenase (NAD(+)) (EC 1.2.1.24); succinate-semialdehyde dehydrogenase [NAD(P)(+)] (EC 1.2.1.16); succinate-semialdehyde dehydrogenase (NADP(+)) (EC 1.2.1.79). Genes: ASPTUDRAFT_818561 (A0A1L9MWE5)
  succinate semialdehyde + NAD(+) + H2O = succinate + NADH + 2 H(+) [RHEA:13217]
  succinate semialdehyde + NADP(+) + H2O = succinate + NADPH + 2 H(+) [RHEA:13213]
